icosapentaenoate biosynthesis III (8-desaturase, mammals) in Scytosiphon promiscuus
Subsystem of 16bestgem Scytosiphon promiscuus MALE, a genome-scale metabolic model of Scytosiphon promiscuus. It holds 4 reactions and 14 genes.

reaction | equation | compartment | EC | gene rule | PMID
RXN-13441 | malonyl-CoA + α-linolenoyl-CoA + H+ → (11Z,14Z,17Z)-3-oxoicosatrienoyl-CoA + coenzyme A + CO2 | cytosol | - | (S_promiscuus_M_contig7_17073_1) or (S_promiscuus_M_contig18_4300_1) or (S_promiscuus_M_contig19_4657_1) or (S_promiscuus_M_contig19_4609_1) or (S_promiscuus_M_contig36_11286_1) or (S_promiscuus_M_contig39_11841_1) or (S_promiscuus_M_contig36_11288_1) or (S_promiscuus_M_contig51_15171_1) | -
RXN-12994 | (11Z,14Z,17Z)-3-oxoicosatrienoyl-CoA + NAD(P)H + H+ → (3R,11Z,14Z,17Z)-3-hydroxyicosatrienoyl-CoA + NAD(P)+ | cytosol | - | (S_promiscuus_M_contig5_14666_1) or (S_promiscuus_M_contig33_10379_1) | -
RXN-13001 | (3R,11Z,14Z,17Z)-3-hydroxyicosatrienoyl-CoA → (2E,11Z,14Z,17Z)-icosatetraenoyl-CoA + H2O | cytosol | - | (S_promiscuus_M_contig38_11619_1) or (S_promiscuus_M_contig9_18890_1) | -
RXN-12997 | (2E,11Z,14Z,17Z)-icosatetraenoyl-CoA + NADH + H+ → (11Z,14Z,17Z)-icosatrienoyl-CoA + NAD+ | cytosol | - | (S_promiscuus_M_contig5_14626_1) or (S_promiscuus_M_contig3_9347_1) | -

Genes: S_promiscuus_M_contig5_14666_1, S_promiscuus_M_contig33_10379_1, S_promiscuus_M_contig5_14626_1, S_promiscuus_M_contig3_9347_1, S_promiscuus_M_contig38_11619_1, S_promiscuus_M_contig9_18890_1, S_promiscuus_M_contig7_17073_1, S_promiscuus_M_contig18_4300_1, S_promiscuus_M_contig19_4657_1, S_promiscuus_M_contig19_4609_1, S_promiscuus_M_contig36_11286_1, S_promiscuus_M_contig39_11841_1, S_promiscuus_M_contig36_11288_1, S_promiscuus_M_contig51_15171_1